Pathway: Naphthalene degradation - Pectobacterium cacticida
KEGG pathway pcac00626
Organism: Pectobacterium cacticida (Prokaryotes > Bacteria > Enterobacteria > Pectobacterium)
The steps and any description are KEGG's general ones. This genome's genes are matched to them by orthology.
Class: Metabolism > Xenobiotics biodegradation and metabolism

Reactions
  1-Hydroxymethylnaphthalene => 1-Naphthaldehyde. 1-Hydroxymethylnaphthalene + NAD+ <=> 1-Naphthaldehyde + NADH + H+ (R06917, EC 1.1.1.1). Catalysed by S-(hydroxymethyl)glutathione dehydrogenase / alcohol dehydrogenase: frmA (OI450_09005); acetaldehyde dehydrogenase / alcohol dehydrogenase: adhE (OI450_09735).
  (2-Naphthyl)methanol => 2-Naphthaldehyde. (2-Naphthyl)methanol + NAD+ <=> 2-Naphthaldehyde + NADH + H+ (R06927, EC 1.1.1.1). Catalysed by S-(hydroxymethyl)glutathione dehydrogenase / alcohol dehydrogenase: frmA; acetaldehyde dehydrogenase / alcohol dehydrogenase: adhE.
